Organism: Microbacterium telephonicum. Proteins placed by automatic annotation (unreviewed entries).

Sub-pathway: S-adenosyl-L-methionine from L-methionine
Step 1 of 1: methionine adenosyltransferase (EC 2.5.1.6). Genes: metK (C7474_1342, A0A498C2A7)
  L-methionine + ATP + H2O = S-adenosyl-L-methionine + phosphate + diphosphate [RHEA:21080]

Pathway: S-adenosyl-L-methionine biosynthesis (amino-acid biosynthesis) in Microbacterium telephonicum.
